Organism: Physcomitrium patens
Source: MapMan bin assignment (MapMan store resource 542)

Genes assigned to this bin (2):
- pp3c15_9880v3.1
- pp3c9_21250v3.1

MapMan bin: Phytohormone action > auxin > perception and signal transduction > transcriptional co-repressor (TPL/TPR)
Identifier: 11.2.2.3
Parent bin: Phytohormone action > auxin > perception and signal transduction
